# LOC106296984 targets (part 2 of 6)

Organism: Brassica oleracea
Source: PlantRegMap

Genes with the motif in their promoter, continued:
LOC106300458, LOC106300460, LOC106300470, LOC106300472, LOC106300483, LOC106300488, LOC106300489, LOC106300491, LOC106300492, LOC106300496, LOC106300523, LOC106300530, LOC106300534, LOC106300535, LOC106300536, LOC106300539, LOC106300545, LOC106300549, LOC106300556, LOC106300557, LOC106300561, LOC106300562, LOC106300580, LOC106300583, LOC106300584,
LOC106300585, LOC106300594, LOC106300597, LOC106300600, LOC106300601, LOC106300604, LOC106300605, LOC106300612, LOC106300621, LOC106300628, LOC106300635, LOC106300639, LOC106300642, LOC106300650, LOC106300653, LOC106300655, LOC106300657, LOC106300659, LOC106300666, LOC106300667, LOC106300671, LOC106300674, LOC106300678, LOC106300689, LOC106300692,
LOC106300703, LOC106300710, LOC106300712, LOC106300713, LOC106300714, LOC106300720, LOC106300722, LOC106300723, LOC106300726, LOC106300727, LOC106300730, LOC106300735, LOC106300743, LOC106300746, LOC106300747, LOC106300753, LOC106300764, LOC106300766, LOC106300769, LOC106300772, LOC106300775, LOC106300784, LOC106300786, LOC106300787, LOC106300788,
LOC106300798, LOC106300805, LOC106300814, LOC106300817, LOC106300818, LOC106300819, LOC106300821, LOC106300830, LOC106300831, LOC106300833, LOC106300838, LOC106300839, LOC106300840, LOC106300845, LOC106300862, LOC106300867, LOC106300868, LOC106300884, LOC106300885, LOC106300893, LOC106300897, LOC106300898, LOC106300903, LOC106300905, LOC106300906,
LOC106300911, LOC106300914, LOC106300919, LOC106300921, LOC106300922, LOC106300924, LOC106300927, LOC106300938, LOC106300940, LOC106300944, LOC106300945, LOC106300947, LOC106300949, LOC106300956, LOC106300980, LOC106300989, LOC106300993, LOC106301001, LOC106301012, LOC106301015, LOC106301016, LOC106301019, LOC106301027, LOC106301028, LOC106301033,
LOC106301037, LOC106301038, LOC106301039, LOC106301044, LOC106301047, LOC106301048, LOC106301054, LOC106301055, LOC106301057, LOC106301065, LOC106301070, LOC106301073, LOC106301075, LOC106301079, LOC106301090, LOC106301091, LOC106301105, LOC106301107, LOC106301111, LOC106301116, LOC106301121, LOC106301125, LOC106301127, LOC106301139, LOC106301140,
LOC106301152, LOC106301155, LOC106301157, LOC106301159, LOC106301165, LOC106301175, LOC106301178, LOC106301181, LOC106301183, LOC106301184, LOC106301185, LOC106301192, LOC106301193, LOC106301197, LOC106301198, LOC106301204, LOC106301210, LOC106301211, LOC106301212, LOC106301213, LOC106301215, LOC106301221, LOC106301222, LOC106301223, LOC106301227,
LOC106301231, LOC106301233, LOC106301234, LOC106301236, LOC106301241, LOC106301254, LOC106301260, LOC106301284, LOC106301287, LOC106301293, LOC106301294, LOC106301299, LOC106301302, LOC106301304, LOC106301306, LOC106301310, LOC106301313, LOC106301319, LOC106301321, LOC106301333, LOC106301334, LOC106301341, LOC106301342, LOC106301343, LOC106301346,
LOC106301360, LOC106301361, LOC106301362, LOC106301366, LOC106301367, LOC106301375, LOC106301376, LOC106301381, LOC106301395, LOC106301406, LOC106301412, LOC106301419, LOC106301420, LOC106301424, LOC106301429, LOC106301434, LOC106301446, LOC106301449, LOC106301451, LOC106301452, LOC106301461, LOC106301478, LOC106301489, LOC106301492, LOC106301499,
LOC106301500, LOC106301504, LOC106301506, LOC106301509, LOC106301511, LOC106301514, LOC106301516, LOC106301519, LOC106301526, LOC106301532, LOC106301534, LOC106301536, LOC106301540, LOC106301542, LOC106301548, LOC106301552, LOC106301553, LOC106301568, LOC106301571, LOC106301574, LOC106301580, LOC106301581, LOC106301585, LOC106301588, LOC106301592,
LOC106301593, LOC106301596, LOC106301600, LOC106301605, LOC106301617, LOC106301618, LOC106301625, LOC106301626, LOC106301630, LOC106301635, LOC106301640, LOC106301650, LOC106301654, LOC106301661, LOC106301662, LOC106301665, LOC106301666, LOC106301670, LOC106301677, LOC106301695, LOC106301696, LOC106301704, LOC106301705, LOC106301706, LOC106301708,
LOC106301710, LOC106301714, LOC106301719, LOC106301723, LOC106301724, LOC106301735, LOC106301738, LOC106301740, LOC106301756, LOC106301758, LOC106301766, LOC106301767, LOC106301769, LOC106301771, LOC106301789, LOC106301796, LOC106301809, LOC106301814, LOC106301817, LOC106301825, LOC106301826, LOC106301831, LOC106301832, LOC106301835, LOC106301866,
LOC106301874, LOC106301877, LOC106301884, LOC106301896, LOC106301898, LOC106301906, LOC106301908, LOC106301917, LOC106301919, LOC106301921, LOC106301928, LOC106301932, LOC106301937, LOC106301942, LOC106301945, LOC106301948, LOC106301952, LOC106301955, LOC106301956, LOC106301960, LOC106301961, LOC106301964, LOC106301971, LOC106301975, LOC106301979,
LOC106301980, LOC106301986, LOC106301988, LOC106301989, LOC106301992, LOC106301995, LOC106301996, LOC106301999, LOC106302005, LOC106302008, LOC106302010, LOC106302011, LOC106302013, LOC106302022, LOC106302026, LOC106302031, LOC106302033, LOC106302037, LOC106302042, LOC106302049, LOC106302059, LOC106302060, LOC106302066, LOC106302080, LOC106302081,
LOC106302082, LOC106302083, LOC106302091, LOC106302093, LOC106302097, LOC106302103, LOC106302111, LOC106302121, LOC106302122, LOC106302123, LOC106302128, LOC106302134, LOC106302135, LOC106302143, LOC106302155, LOC106302159, LOC106302160, LOC106302163, LOC106302169, LOC106302187, LOC106302191, LOC106302193, LOC106302200, LOC106302203, LOC106302206,
LOC106302207, LOC106302212, LOC106302219, LOC106302221, LOC106302242, LOC106302253, LOC106302262, LOC106302265, LOC106302266, LOC106302267, LOC106302268, LOC106302271, LOC106302274, LOC106302292, LOC106302296, LOC106302297, LOC106302328, LOC106302332, LOC106302387, LOC106302388, LOC106302393, LOC106302397, LOC106302409, LOC106302418, LOC106302424,
LOC106302434, LOC106302447, LOC106302478, LOC106302480, LOC106302481, LOC106302489, LOC106302499, LOC106302505, LOC106302509, LOC106302513, LOC106302532, LOC106302545, LOC106302550, LOC106302556, LOC106302558, LOC106302559, LOC106302582, LOC106302592, LOC106302599, LOC106302624, LOC106302625, LOC106302627, LOC106302631, LOC106302668, LOC106302682,
LOC106302692, LOC106302694, LOC106302700, LOC106302703, LOC106302712, LOC106302727, LOC106302739, LOC106302745, LOC106302763, LOC106302778, LOC106302787, LOC106302796, LOC106302804, LOC106302809, LOC106302813, LOC106302821, LOC106302833, LOC106302855, LOC106302861, LOC106302868, LOC106302875, LOC106302878, LOC106302896, LOC106302920, LOC106302930,
LOC106302943, LOC106302962, LOC106302964, LOC106302968, LOC106302988, LOC106303001, LOC106303006, LOC106303010, LOC106303012, LOC106303021, LOC106303022, LOC106303032, LOC106303036, LOC106303037, LOC106303040, LOC106303052, LOC106303073, LOC106303079, LOC106303089, LOC106303094, LOC106303095, LOC106303119, LOC106303123, LOC106303130, LOC106303133,
LOC106303135, LOC106303138, LOC106303147, LOC106303150, LOC106303159, LOC106303162, LOC106303167, LOC106303196, LOC106303209, LOC106303212, LOC106303213, LOC106303226, LOC106303231, LOC106303245, LOC106303261, LOC106303263, LOC106303281, LOC106303301, LOC106303310, LOC106303320, LOC106303327, LOC106303329, LOC106303334, LOC106303339, LOC106303344,
LOC106303345, LOC106303347, LOC106303352, LOC106303353, LOC106303354, LOC106303355, LOC106303380, LOC106303387, LOC106303404, LOC106303406, LOC106303408, LOC106303418, LOC106303424, LOC106303428, LOC106303436, LOC106303441, LOC106303445, LOC106303453, LOC106303455, LOC106303458, LOC106303465, LOC106303466, LOC106303468, LOC106303470, LOC106303484,
LOC106303494, LOC106303498, LOC106303500, LOC106303503, LOC106303504, LOC106303506, LOC106303509, LOC106303512, LOC106303516, LOC106303517, LOC106303527, LOC106303529, LOC106303541, LOC106303542, LOC106303549, LOC106303557, LOC106303565, LOC106303568, LOC106303569, LOC106303572, LOC106303574, LOC106303579, LOC106303587, LOC106303588, LOC106303590,
LOC106303597, LOC106303602, LOC106303603, LOC106303604, LOC106303607, LOC106303609, LOC106303612, LOC106303623, LOC106303628, LOC106303647, LOC106303651, LOC106303652, LOC106303661, LOC106303663, LOC106303666, LOC106303669, LOC106303672, LOC106303683, LOC106303688, LOC106303695, LOC106303696, LOC106303698, LOC106303700, LOC106303701, LOC106303720,
LOC106303725, LOC106303729, LOC106303734, LOC106303736, LOC106303738, LOC106303751, LOC106303755, LOC106303756, LOC106303760, LOC106303764, LOC106303770, LOC106303773, LOC106303775, LOC106303777, LOC106303786, LOC106303796, LOC106303799, LOC106303803, LOC106303808, LOC106303810, LOC106303813, LOC106303814, LOC106303815, LOC106303830, LOC106303832,
LOC106303840, LOC106303846, LOC106303847, LOC106303848, LOC106303861, LOC106303866, LOC106303868, LOC106303873, LOC106303876, LOC106303882, LOC106303883, LOC106303890, LOC106303894, LOC106303902, LOC106303911, LOC106303917, LOC106303924, LOC106303927, LOC106303930, LOC106303933, LOC106303935, LOC106303939, LOC106303943, LOC106303945, LOC106303950,
LOC106303951, LOC106303953, LOC106303957, LOC106303958, LOC106303969, LOC106303978, LOC106303980, LOC106303983, LOC106303984, LOC106303988, LOC106303989, LOC106303991, LOC106303992, LOC106303995, LOC106303999, LOC106304000, LOC106304006, LOC106304007, LOC106304009, LOC106304020, LOC106304025, LOC106304036, LOC106304041, LOC106304043, LOC106304045,
LOC106304047, LOC106304048, LOC106304051, LOC106304052, LOC106304056, LOC106304058, LOC106304063, LOC106304064, LOC106304088, LOC106304089, LOC106304092, LOC106304093, LOC106304102, LOC106304115, LOC106304121, LOC106304126, LOC106304133, LOC106304141, LOC106304154, LOC106304159, LOC106304162, LOC106304163, LOC106304165, LOC106304166, LOC106304171,
LOC106304173, LOC106304180, LOC106304191, LOC106304192, LOC106304197, LOC106304208, LOC106304211, LOC106304217, LOC106304221, LOC106304246, LOC106304247, LOC106304248, LOC106304268, LOC106304269, LOC106304270, LOC106304289, LOC106304290, LOC106304301, LOC106304306, LOC106304313, LOC106304316, LOC106304317, LOC106304318, LOC106304320, LOC106304325,
LOC106304328, LOC106304329, LOC106304335, LOC106304343, LOC106304351, LOC106304363, LOC106304364, LOC106304367, LOC106304368, LOC106304369, LOC106304372, LOC106304377, LOC106304384, LOC106304390, LOC106304391, LOC106304394, LOC106304402, LOC106304412, LOC106304413, LOC106304423, LOC106304424, LOC106304428, LOC106304429, LOC106304437, LOC106304438,
LOC106304440, LOC106304446, LOC106304454, LOC106304458, LOC106304461, LOC106304464, LOC106304482, LOC106304486, LOC106304488, LOC106304490, LOC106304492, LOC106304503, LOC106304511, LOC106304512, LOC106304513, LOC106304514, LOC106304520, LOC106304527, LOC106304539, LOC106304546, LOC106304559, LOC106304562, LOC106304566, LOC106304568, LOC106304569,
LOC106304574, LOC106304579, LOC106304584, LOC106304595, LOC106304597, LOC106304601, LOC106304609, LOC106304613, LOC106304620, LOC106304637, LOC106304642, LOC106304644, LOC106304645, LOC106304653, LOC106304654, LOC106304658, LOC106304659, LOC106304664, LOC106304665, LOC106304678, LOC106304679, LOC106304680, LOC106304690, LOC106304693, LOC106304696,
LOC106304706, LOC106304712, LOC106304717, LOC106304719, LOC106304723, LOC106304726, LOC106304733, LOC106304734, LOC106304738, LOC106304739, LOC106304756, LOC106304758, LOC106304766, LOC106304768, LOC106304779, LOC106304795, LOC106304803, LOC106304808, LOC106304814, LOC106304816, LOC106304817, LOC106304824, LOC106304841, LOC106304845, LOC106304846,
LOC106304848, LOC106304849, LOC106304850, LOC106304856, LOC106304859, LOC106304863, LOC106304864, LOC106304865, LOC106304867, LOC106304868, LOC106304874, LOC106304879, LOC106304887, LOC106304891, LOC106304902, LOC106304905, LOC106304913, LOC106304917, LOC106304920, LOC106304931, LOC106304935, LOC106304936, LOC106304943, LOC106304955, LOC106304963,
LOC106304968, LOC106304970, LOC106304975, LOC106304980, LOC106304984, LOC106304987, LOC106304998, LOC106305005, LOC106305006, LOC106305007, LOC106305008, LOC106305009, LOC106305012, LOC106305013, LOC106305014, LOC106305015, LOC106305025, LOC106305031, LOC106305033, LOC106305056, LOC106305078, LOC106305081, LOC106305092, LOC106305095, LOC106305099,
LOC106305100, LOC106305102, LOC106305112, LOC106305120, LOC106305132, LOC106305142, LOC106305143, LOC106305148, LOC106305156, LOC106305158, LOC106305159, LOC106305162, LOC106305165, LOC106305169, LOC106305172, LOC106305179, LOC106305189, LOC106305193, LOC106305198, LOC106305200, LOC106305202, LOC106305207, LOC106305215, LOC106305220, LOC106305221,
LOC106305222, LOC106305224, LOC106305226, LOC106305228, LOC106305229, LOC106305234, LOC106305235, LOC106305242, LOC106305252, LOC106305253, LOC106305261, LOC106305267, LOC106305287, LOC106305291, LOC106305296, LOC106305300, LOC106305306, LOC106305312, LOC106305316, LOC106305321, LOC106305334, LOC106305336, LOC106305340, LOC106305346, LOC106305350,
LOC106305354, LOC106305355, LOC106305359, LOC106305361, LOC106305364, LOC106305372, LOC106305375, LOC106305376, LOC106305378, LOC106305380, LOC106305381, LOC106305385, LOC106305389, LOC106305393, LOC106305410, LOC106305418, LOC106305420, LOC106305425, LOC106305428, LOC106305430, LOC106305434, LOC106305453, LOC106305454, LOC106305463, LOC106305469,
LOC106305477, LOC106305482, LOC106305485, LOC106305504, LOC106305517, LOC106305520, LOC106305521, LOC106305524, LOC106305553, LOC106305557, LOC106305567, LOC106305568, LOC106305570, LOC106305590, LOC106305593, LOC106305596, LOC106305611, LOC106305620, LOC106305622, LOC106305623, LOC106305627, LOC106305628, LOC106305630, LOC106305634, LOC106305636,
LOC106305640, LOC106305641, LOC106305651, LOC106305656, LOC106305660, LOC106305661, LOC106305666, LOC106305668, LOC106305669, LOC106305670, LOC106305671, LOC106305673, LOC106305674, LOC106305676, LOC106305693, LOC106305695, LOC106305697, LOC106305708, LOC106305714, LOC106305716, LOC106305717, LOC106305719, LOC106305725, LOC106305730, LOC106305732,
LOC106305737, LOC106305738, LOC106305755, LOC106305760, LOC106305763, LOC106305766, LOC106305772, LOC106305776, LOC106305781, LOC106305784, LOC106305797, LOC106305799, LOC106305822, LOC106305825, LOC106305829, LOC106305830, LOC106305836, LOC106305837, LOC106305854, LOC106305858, LOC106305860, LOC106305865, LOC106305868, LOC106305872, LOC106305878,
LOC106305879, LOC106305880, LOC106305881, LOC106305887, LOC106305888, LOC106305889, LOC106305892, LOC106305896, LOC106305900, LOC106305901, LOC106305902, LOC106305904, LOC106305905, LOC106305906, LOC106305910, LOC106305913, LOC106305916, LOC106305917, LOC106305922, LOC106305923, LOC106305924, LOC106305925, LOC106305931, LOC106305933, LOC106305934,
LOC106305944, LOC106305952, LOC106305953, LOC106305959, LOC106305966, LOC106305968, LOC106305970, LOC106305983, LOC106305985, LOC106305991, LOC106305992, LOC106306003, LOC106306004, LOC106306005, LOC106306016, LOC106306020, LOC106306027, LOC106306028, LOC106306030, LOC106306033, LOC106306034, LOC106306035, LOC106306040, LOC106306041, LOC106306044,
LOC106306045, LOC106306047, LOC106306050, LOC106306051, LOC106306056, LOC106306058, LOC106306066, LOC106306067, LOC106306069, LOC106306071, LOC106306072, LOC106306073, LOC106306076, LOC106306080, LOC106306086, LOC106306092, LOC106306093, LOC106306094, LOC106306096, LOC106306104, LOC106306108, LOC106306109, LOC106306113, LOC106306127, LOC106306128,
LOC106306130, LOC106306133, LOC106306137, LOC106306144, LOC106306146, LOC106306149, LOC106306155, LOC106306166, LOC106306168, LOC106306173, LOC106306175, LOC106306179, LOC106306180, LOC106306183, LOC106306189, LOC106306190, LOC106306206, LOC106306217, LOC106306221, LOC106306223, LOC106306228, LOC106306229, LOC106306230, LOC106306235, LOC106306238,
LOC106306241, LOC106306242, LOC106306250, LOC106306254, LOC106306258, LOC106306261, LOC106306265, LOC106306268, LOC106306269, LOC106306278, LOC106306290, LOC106306292, LOC106306293, LOC106306296, LOC106306308, LOC106306309, LOC106306312, LOC106306325, LOC106306326, LOC106306327, LOC106306329, LOC106306330, LOC106306343, LOC106306346, LOC106306347,
LOC106306348, LOC106306349, LOC106306354, LOC106306355, LOC106306357, LOC106306358, LOC106306360, LOC106306361, LOC106306363, LOC106306364, LOC106306365, LOC106306368, LOC106306373, LOC106306377, LOC106306379, LOC106306383, LOC106306384, LOC106306387, LOC106306389, LOC106306390, LOC106306401, LOC106306407, LOC106306408, LOC106306416, LOC106306418,
LOC106306419, LOC106306433, LOC106306449, LOC106306450, LOC106306451, LOC106306453, LOC106306454, LOC106306455, LOC106306456, LOC106306458, LOC106306462, LOC106306472, LOC106306479, LOC106306483, LOC106306487, LOC106306489, LOC106306498, LOC106306506, LOC106306508, LOC106306510, LOC106306521, LOC106306525, LOC106306526, LOC106306532, LOC106306535,
LOC106306537, LOC106306538, LOC106306548, LOC106306559, LOC106306560, LOC106306562, LOC106306568, LOC106306569, LOC106306571, LOC106306572, LOC106306574, LOC106306577, LOC106306579, LOC106306580, LOC106306594, LOC106306596, LOC106306601, LOC106306602, LOC106306607, LOC106306612, LOC106306618, LOC106306619, LOC106306630, LOC106306631, LOC106306633,
LOC106306644, LOC106306648, LOC106306651, LOC106306664, LOC106306670, LOC106306673, LOC106306676, LOC106306689, LOC106306690, LOC106306691, LOC106306694, LOC106306698, LOC106306699, LOC106306702, LOC106306703, LOC106306704, LOC106306706, LOC106306707, LOC106306716, LOC106306717, LOC106306723, LOC106306727, LOC106306737, LOC106306739, LOC106306744,
LOC106306745, LOC106306747, LOC106306751, LOC106306754, LOC106306761, LOC106306763, LOC106306765, LOC106306766, LOC106306773, LOC106306784, LOC106306787, LOC106306788, LOC106306795, LOC106306797, LOC106306807, LOC106306809, LOC106306814, LOC106306815, LOC106306820, LOC106306833, LOC106306834, LOC106306840, LOC106306844, LOC106306850, LOC106306853,
LOC106306854, LOC106306855, LOC106306856, LOC106306857, LOC106306860, LOC106306876, LOC106306877, LOC106306880, LOC106306882, LOC106306885, LOC106306911, LOC106306913, LOC106306928, LOC106306939, LOC106306943, LOC106306944, LOC106306945, LOC106306952, LOC106306953, LOC106306960, LOC106306962, LOC106306963, LOC106306968, LOC106306970, LOC106306978,
LOC106306979, LOC106306989, LOC106306994, LOC106306996, LOC106306997, LOC106306999, LOC106307000, LOC106307005, LOC106307007, LOC106307012, LOC106307013, LOC106307014, LOC106307020, LOC106307022, LOC106307025, LOC106307026, LOC106307030, LOC106307035, LOC106307036, LOC106307040, LOC106307044, LOC106307046, LOC106307048, LOC106307054, LOC106307055,
LOC106307056, LOC106307057, LOC106307064, LOC106307071, LOC106307075, LOC106307079, LOC106307093, LOC106307094, LOC106307100, LOC106307106, LOC106307108, LOC106307119, LOC106307125, LOC106307135, LOC106307137, LOC106307143, LOC106307144, LOC106307150, LOC106307152, LOC106307153, LOC106307154, LOC106307156, LOC106307158, LOC106307160, LOC106307161,
LOC106307163, LOC106307166, LOC106307167, LOC106307170, LOC106307171, LOC106307182, LOC106307184, LOC106307186, LOC106307188, LOC106307190, LOC106307195, LOC106307199, LOC106307202, LOC106307205, LOC106307208, LOC106307214, LOC106307219, LOC106307220, LOC106307221, LOC106307222, LOC106307226, LOC106307227, LOC106307232, LOC106307237, LOC106307238,
LOC106307243, LOC106307250, LOC106307251, LOC106307252, LOC106307259, LOC106307265, LOC106307266, LOC106307267, LOC106307269, LOC106307278, LOC106307283, LOC106307296, LOC106307297, LOC106307298, LOC106307299, LOC106307306, LOC106307313, LOC106307315, LOC106307325, LOC106307327, LOC106307332, LOC106307341, LOC106307354, LOC106307356, LOC106307367,
LOC106307372, LOC106307377, LOC106307381, LOC106307396, LOC106307404, LOC106307405, LOC106307409, LOC106307411, LOC106307413, LOC106307414, LOC106307416, LOC106307420, LOC106307421, LOC106307428, LOC106307429, LOC106307435, LOC106307438, LOC106307439, LOC106307440, LOC106307441, LOC106307442, LOC106307446, LOC106307447, LOC106307459, LOC106307462,
LOC106307474, LOC106307475, LOC106307495, LOC106307505, LOC106307514, LOC106307516, LOC106307517, LOC106307518, LOC106307519, LOC106307522, LOC106307523, LOC106307528, LOC106307532, LOC106307544, LOC106307547, LOC106307548, LOC106307551, LOC106307553, LOC106307555, LOC106307558, LOC106307561, LOC106307563, LOC106307564, LOC106307566, LOC106307580,
LOC106307585, LOC106307590, LOC106307592, LOC106307593, LOC106307595, LOC106307597, LOC106307603, LOC106307607, LOC106307611, LOC106307612, LOC106307617, LOC106307623, LOC106307634, LOC106307636, LOC106307641, LOC106307642, LOC106307643, LOC106307646, LOC106307649, LOC106307651, LOC106307665, LOC106307669, LOC106307671, LOC106307674, LOC106307678,
LOC106307679, LOC106307687, LOC106307689, LOC106307694, LOC106307698, LOC106307699, LOC106307706, LOC106307708, LOC106307711, LOC106307716, LOC106307726, LOC106307741, LOC106307753, LOC106307755, LOC106307760, LOC106307775, LOC106307776, LOC106307779, LOC106307789, LOC106307800, LOC106307802, LOC106307807, LOC106307809, LOC106307816, LOC106307817,
LOC106307830, LOC106307840, LOC106307845, LOC106307848, LOC106307857, LOC106307859, LOC106307870, LOC106307877, LOC106307878, LOC106307879, LOC106307901, LOC106307905, LOC106307908, LOC106307922, LOC106307924, LOC106307928, LOC106307930, LOC106307933, LOC106307938, LOC106307941, LOC106307951, LOC106307968, LOC106307993, LOC106308000, LOC106308001,
LOC106308004, LOC106308005, LOC106308014, LOC106308016, LOC106308021, LOC106308030, LOC106308046, LOC106308051, LOC106308056, LOC106308061, LOC106308064, LOC106308074, LOC106308078, LOC106308079, LOC106308080, LOC106308087, LOC106308093, LOC106308100, LOC106308110, LOC106308113, LOC106308114, LOC106308115, LOC106308122, LOC106308123, LOC106308137,
LOC106308139, LOC106308141, LOC106308143, LOC106308149, LOC106308153, LOC106308160, LOC106308163, LOC106308164, LOC106308167, LOC106308170, LOC106308171, LOC106308173, LOC106308175, LOC106308187, LOC106308191, LOC106308193, LOC106308196, LOC106308202, LOC106308207, LOC106308214, LOC106308224, LOC106308230, LOC106308236, LOC106308242, LOC106308249,
LOC106308258, LOC106308262, LOC106308266, LOC106308280, LOC106308282, LOC106308287, LOC106308288, LOC106308289, LOC106308290, LOC106308291, LOC106308294, LOC106308309, LOC106308312, LOC106308323, LOC106308327, LOC106308331, LOC106308334, LOC106308347, LOC106308357, LOC106308358, LOC106308360, LOC106308365, LOC106308369, LOC106308370, LOC106308374,
LOC106308375, LOC106308384, LOC106308407, LOC106308409, LOC106308410, LOC106308416, LOC106308417, LOC106308418, LOC106308420, LOC106308423, LOC106308425, LOC106308427, LOC106308435, LOC106308436, LOC106308442, LOC106308446, LOC106308450, LOC106308451, LOC106308453, LOC106308454, LOC106308457, LOC106308465, LOC106308466, LOC106308469, LOC106308487,
LOC106308488, LOC106308492, LOC106308495, LOC106308500, LOC106308512, LOC106308518, LOC106308521, LOC106308530, LOC106308531, LOC106308556, LOC106308562, LOC106308565, LOC106308575, LOC106308576, LOC106308585, LOC106308590, LOC106308591, LOC106308592, LOC106308596, LOC106308598, LOC106308605, LOC106308610, LOC106308611, LOC106308616, LOC106308622,
LOC106308624, LOC106308629, LOC106308645, LOC106308651, LOC106308669, LOC106308677, LOC106308688, LOC106308694, LOC106308705, LOC106308707, LOC106308717, LOC106308726, LOC106308727, LOC106308758, LOC106308773, LOC106308776, LOC106308778, LOC106308789, LOC106308790, LOC106308829, LOC106308830, LOC106308832, LOC106308835, LOC106308846, LOC106308847,
LOC106308848, LOC106308863, LOC106308867, LOC106308868, LOC106308869, LOC106308870, LOC106308880, LOC106308883, LOC106308884, LOC106308892, LOC106308899, LOC106308900, LOC106308908, LOC106308909, LOC106308912, LOC106308915, LOC106308916, LOC106308926, LOC106308927, LOC106308935, LOC106308941, LOC106308952, LOC106308958, LOC106308960, LOC106308963,
LOC106308978, LOC106308979, LOC106309004, LOC106309006, LOC106309018, LOC106309035, LOC106309037, LOC106309048, LOC106309054, LOC106309102, LOC106309103, LOC106309110, LOC106309117, LOC106309118, LOC106309120, LOC106309124, LOC106309133, LOC106309148, LOC106309153, LOC106309179, LOC106309186, LOC106309189, LOC106309191, LOC106309192, LOC106309201
